Pathway: Methane metabolism - Paraneptunicella aestuarii
KEGG pathway paew00680
Organism: Paraneptunicella aestuarii (Prokaryotes > Bacteria > other Gammaproteobacteria > Paraneptunicella)
The steps and any description are KEGG's general ones. This genome's genes are matched to them by orthology.
Class: Metabolism > Energy metabolism

Methane is metabolized principally by methanotrophs and methanogens in the global carbon cycle. Methanotrophs consume methane as the only source of carbon, while methanogens produce methane as a metabolic byproduct. Methylotrophs, which are microorganisms that can obtain energy for growth by oxidizing one-carbon compounds, such as methanol and methane, are situated between methanotrophs and methanogens. Methanogens can obtain energy for growth by converting a limited number of substrates to methane under anaerobic conditions. Three types of methanogenic pathways are known: CO2 to methane, methanol to methane, and acetate to methane. Methanogens use 2-mercaptoethanesulfonate (CoM; coenzyme M) as the terminal methyl carrier in methanogenesis and have four enzymes for CoM biosynthesis. Coenzyme B-Coenzyme M heterodisulfide reductase (Hdr), requiring for the final reaction steps of methanogenic pathway, is divided into two types: cytoplasmic HdrABC in most methanogens and membrane-bound HdrED in Methanosarcina species. In methanotrophs and methyltrophs methane is oxidized to form formaldehyde, which is at the diverging point for further oxidation to CO2 for energy source and assimilation for biosynthesis. There are three pathways that convert formaldehyde to C2 or C3 compounds: serine pathway, ribulose monophosphate pathway, and xylulose monophosphate pathway. The first two pathways are found in prokaryotes and the third is found in yeast. As a special case of methylotrophs, various amines can be used as carbon sources in trimethylamine metabolism.

## Serine biosynthesis, glycerate-3P => serine (module M00020, complete in this genome)
Step 1: 3-Phospho-D-glycerate => 3-Phosphonooxypyruvate. 3-Phospho-D-glycerate + NAD+ <=> 3-Phosphonooxypyruvate + NADH + H+ (R01513, EC 1.1.1.95). Catalysed by D-3-phosphoglycerate dehydrogenase / 2-oxoglutarate reductase: serA (KIH87_05670), KIH87_18900.
Step 2: 3-Phosphonooxypyruvate => O-Phospho-L-serine. O-Phospho-L-serine + 2-Oxoglutarate <=> 3-Phosphonooxypyruvate + L-Glutamate (R04173, EC 2.6.1.52). Catalysed by phosphoserine aminotransferase: KIH87_18895.
Step 3: O-Phospho-L-serine => L-Serine. O-Phospho-L-serine + H2O <=> L-Serine + Orthophosphate (R00582, EC 3.1.3.3). Catalysed by phosphoserine phosphatase: serB (KIH87_06935).

## Formaldehyde assimilation, serine pathway (module M00346, partly present)
Step 1: Glycine => L-Serine. 5,10-Methylenetetrahydrofolate + Glycine + H2O <=> Tetrahydrofolate + L-Serine (R00945, EC 2.1.2.1). Catalysed by glycine hydroxymethyltransferase: KIH87_12605.
Step 2: L-Serine => Hydroxypyruvate. L-Serine + Glyoxylate <=> Hydroxypyruvate + Glycine (R00588, EC 2.6.1.45). Catalysed by alanine-glyoxylate transaminase / serine-glyoxylate transaminase / serine-pyruvate transaminase: KIH87_06340.
Step 3: Hydroxypyruvate => D-Glycerate. Reaction R01388. No gene is listed for this step.
Step 4: D-Glycerate => 2-Phospho-D-glycerate. Reaction R08572. No gene is listed for this step.
Step 5: 2-Phospho-D-glycerate <=> Phosphoenolpyruvate. 2-Phospho-D-glycerate <=> Phosphoenolpyruvate + H2O (R00658, EC 4.2.1.11). Catalysed by enolase 1/2/3: eno (KIH87_14850).
Step 6: Phosphoenolpyruvate => Oxaloacetate. Orthophosphate + Oxaloacetate <=> H2O + Phosphoenolpyruvate + CO2 (R00345, EC 4.1.1.31). Catalysed by phosphoenolpyruvate carboxylase: ppc (KIH87_01370).
Step 7: Oxaloacetate => (S)-Malate. (S)-Malate + NAD+ <=> Oxaloacetate + NADH + H+ (R00342, EC 1.1.1.37). Catalysed by malate dehydrogenase: mdh (KIH87_03315).
Step 8: (S)-Malate => L-Malyl-CoA. Reaction R01256. No gene is listed for this step.
Step 9: L-Malyl-CoA => Glyoxylate. Reaction R00473. No gene is listed for this step.
Step 10: Glyoxylate => Glycine. Reaction R00588 (KIH87_06340), as in step 2 of module M00346.

## Further reactions
  Acetate <=> Acetyl-CoA. ATP + Acetate + CoA <=> AMP + Diphosphate + Acetyl-CoA (R00235, EC 6.2.1.1). Catalysed by acetyl-CoA synthetase: acs (KIH87_09555), acs (KIH87_12620).
  (2R)-3-Sulfolactate => 3-Sulfopyruvate. (2R)-3-Sulfolactate + NAD+ <=> 3-Sulfopyruvate + NADH + H+ (R07136, EC 1.1.1.37). Catalysed by malate dehydrogenase: mdh.
  Glycerone phosphate <=> D-Fructose 1,6-bisphosphate. D-Fructose 1,6-bisphosphate <=> Glycerone phosphate + D-Glyceraldehyde 3-phosphate (R01068, EC 4.1.2.13). Catalysed by fructose-bisphosphate aldolase, class I: KIH87_05585.
  D-Fructose 1,6-bisphosphate => D-Fructose 6-phosphate. D-Fructose 1,6-bisphosphate + H2O <=> D-Fructose 6-phosphate + Orthophosphate (R00762, EC 3.1.3.11). Catalysed by fructose-1,6-bisphosphatase I: KIH87_18890.
  D-Fructose 6-phosphate => D-Fructose 1,6-bisphosphate. ATP + D-Fructose 6-phosphate <=> ADP + D-Fructose 1,6-bisphosphate (R00756, EC 2.7.1.11). Catalysed by 6-phosphofructokinase 1: KIH87_08115.
  L-Serine => 5,10-Methylenetetrahydromethanopterin. L-Serine + 5,6,7,8-Tetrahydromethanopterin <=> 5,10-Methylenetetrahydromethanopterin + Glycine + H2O (R09099, EC 2.1.2.1). Catalysed by glycine hydroxymethyltransferase: KIH87_12605.
  2-Phospho-D-glycerate <=> 3-Phospho-D-glycerate (R01518, EC 5.4.2.12). Catalysed by 2,3-bisphosphoglycerate-independent phosphoglycerate mutase: gpmM (KIH87_19195).
  Pyruvate => Phosphoenolpyruvate. ATP + Pyruvate + H2O <=> AMP + Phosphoenolpyruvate + Orthophosphate (R00199, EC 2.7.9.2). Catalysed by pyruvate, water dikinase: ppsA (KIH87_09090), KIH87_12325.
  S-(Hydroxymethyl)glutathione => S-Formylglutathione. S-(Hydroxymethyl)glutathione + NAD+ <=> S-Formylglutathione + NADH + H+ (R06983, EC 1.1.1.284). Catalysed by S-(hydroxymethyl)glutathione dehydrogenase / alcohol dehydrogenase: KIH87_12635.
  S-Formylglutathione => Formate. S-Formylglutathione + H2O <=> Formate + Glutathione (R00527, EC 3.1.2.12). Catalysed by S-formylglutathione hydrolase: fghA (KIH87_12630).

## Compounds on the reference map, across all species
CO2; Pyruvate; Acetyl-CoA; Acetate; Oxaloacetate; Glycine; Glyoxylate; Formate; L-Serine; Formaldehyde; Phosphoenolpyruvate; L-Tyrosine; D-Fructose 6-phosphate; Tetrahydrofolate; Glycerone phosphate; D-Glyceraldehyde 3-phosphate; Methanol; 5,10-Methylenetetrahydrofolate; (S)-Malate; Hydroxypyruvate; Glycerone; 3-Phospho-D-glycerate; D-Ribulose 5-phosphate; Methylamine; Acetyl phosphate; D-Xylulose 5-phosphate; CO; D-Glycerate; 2-Oxoadipate; D-Fructose 1,6-bisphosphate; Tyramine; Dimethylamine; Trimethylamine; Sulfoacetaldehyde; 2-Phospho-D-glycerate; Methanofuran; Coenzyme F420; Formylmethanofuran; O-Phospho-L-serine; S-Formylglutathione; N-Methyl-L-glutamate; Reduced coenzyme F420; Trimethylamine N-oxide; 5,6,7,8-Tetrahydromethanopterin; 5-Formyl-5,6,7,8-tetrahydromethanopterin; Methane; 3-Phosphonooxypyruvate; Coenzyme M; 2-(Methylthio)ethanesulfonate; 5,10-Methenyltetrahydromethanopterin; L-Malyl-CoA; 5,10-Methylenetetrahydromethanopterin; 5-Methyl-5,6,7,8-tetrahydromethanopterin; Coenzyme B; 5-Amino-6-(1-D-ribitylamino)uracil; Coenzyme M 7-mercaptoheptanoylthreonine-phosphate heterodisulfide; 3-Sulfopyruvate; D-arabino-Hex-3-ulose 6-phosphate; (2R)-O-Phospho-3-sulfolactate; (2R)-3-Sulfolactate; S-(Hydroxymethyl)glutathione; (R)-(Homo)2-citrate; 2-Oxopimelate; 2-Oxosuberate; 7-Oxoheptanoic acid; 7-Mercaptoheptanoic acid; 7-Mercaptoheptanoylthreonine; (-)-threo-Iso(homo)2-citrate; (R)-(Homo)3-citrate; (-)-threo-Iso(homo)3-citrate; 5-Methyl-H4SPT; Tetrahydrosarcinapterin; Coenzyme F420-3; Coenzyme F420-1; Coenzyme F420-0; 7,8-Didemethyl-8-hydroxy-5-deazariboflavin; (2S)-Lactyl-2-diphospho-5'-guanosine; (2S)-2-Phospholactate; cis-(Homo)2-aconitate; cis-(Homo)3-aconitate; gamma-Glutamyltyramine; (5-Formylfuran-3-yl)methyl phosphate; [5-(Aminomethyl)furan-3-yl]methyl phosphate; [5-(Aminomethyl)furan-3-yl]methyl diphosphate; (4-{4-[2-(gamma-L-Glutamylamino)ethyl]phenoxymethyl}furan-2-yl)methanamine; 5-Amino-5-(4-hydroxybenzyl)-6-(D-ribitylimino)-5,6-dihydrouracil; Dehydro coenzyme F420-0; Enolpyruvoyl-2-diphospho-5'-guanosine

## Modules complete in this genome
  Serine biosynthesis, glycerate-3P => serine (M00020)

## Related pathways
  Glycolysis / Gluconeogenesis; Pentose phosphate pathway; Glycine, serine and threonine metabolism; Lysine biosynthesis; Glyoxylate and dicarboxylate metabolism; Other carbon fixation pathways; Riboflavin metabolism; Folate biosynthesis; Nitrogen metabolism; Sulfur metabolism
